Pathway: Peptidoglycan biosynthesis - Dickeya dadantii 3937
KEGG pathway ddd00550
Organism: Dickeya dadantii 3937 (Prokaryotes > Bacteria > Enterobacteria > Dickeya)
The steps and any description are KEGG's general ones. This genome's genes are matched to them by orthology.
Class: Metabolism > Glycan biosynthesis and metabolism

Peptidoglycan is a macromolecule made of long aminosugar strands cross-linked by short peptides. It forms the cell wall in bacteria surrounding the cytoplasmic membrane. The glycan strands are typically comprised of repeating N-acetylglucosamine (GlcNAc) and N-acetylmuramic acid (MurNAc) disaccharides. Each MurNAc is linked to a peptide of three to five amino acid residues. Disaccharide subunits are first assembled on the cytoplasmic side of the bacterial membrane on a polyisoprenoid anchor (lipid I and II). Polymerization of disaccharide subunits by transglycosylases and cross-linking of glycan strands by transpeptidases occur on the other side of the membrane. Bacterial cell wall biosynthesis inhibitors form a major class of antibiotics.

## Reactions
- UDP-N-acetyl-alpha-D-glucosamine => UDP-N-acetyl-3-(1-carboxyvinyl)-D-glucosamine. Phosphoenolpyruvate + UDP-N-acetyl-alpha-D-glucosamine <=> UDP-N-acetyl-3-(1-carboxyvinyl)-D-glucosamine + Orthophosphate (R00660, EC 2.5.1.7). Catalysed by UDP-N-acetylglucosamine 1-carboxyvinyltransferase: murA (Dda3937_00695).
- UDP-N-acetyl-3-(1-carboxyvinyl)-D-glucosamine => UDP-N-acetylmuramate. UDP-N-acetylmuramate + NAD+ <=> UDP-N-acetyl-3-(1-carboxyvinyl)-D-glucosamine + NADH + H+ (R03191, EC 1.3.1.98). Catalysed by UDP-N-acetylmuramate dehydrogenase: murB (Dda3937_04216).
- UDP-N-acetylmuramate => UDP-N-acetylmuramoyl-L-alanine. ATP + UDP-N-acetylmuramate + L-Alanine <=> ADP + Orthophosphate + UDP-N-acetylmuramoyl-L-alanine (R03193, EC 6.3.2.8). Catalysed by UDP-N-acetylmuramate--alanine ligase: murC (Dda3937_02437).
- UDP-N-acetylmuramoyl-L-alanine => UDP-N-acetylmuramoyl-L-alanyl-D-glutamate. ATP + UDP-N-acetylmuramoyl-L-alanine + D-Glutamate <=> ADP + Orthophosphate + UDP-N-acetylmuramoyl-L-alanyl-D-glutamate (R02783, EC 6.3.2.9). Catalysed by UDP-N-acetylmuramoylalanine--D-glutamate ligase: murD (Dda3937_02440).
- UDP-N-acetylmuramoyl-L-alanyl-gamma-D-glutamyl-L-lysine + D-Alanyl-D-alanine => UDPMurNAc(oyl-L-Ala-D-gamma-Glu-L-Lys-D-Ala-D-Ala). ATP + UDP-N-acetylmuramoyl-L-alanyl-gamma-D-glutamyl-L-lysine + D-Alanyl-D-alanine <=> ADP + Orthophosphate + UDPMurNAc(oyl-L-Ala-D-gamma-Glu-L-Lys-D-Ala-D-Ala) (R04573, EC 6.3.2.10). Catalysed by UDP-N-acetylmuramoyl-tripeptide--D-alanyl-D-alanine ligase: murF (Dda3937_02442).
- UDPMurNAc(oyl-L-Ala-D-gamma-Glu-L-Lys-D-Ala-D-Ala) + di-trans,poly-cis-Undecaprenyl phosphate => MurAc(oyl-L-Ala-D-gamma-Glu-L-Lys-D-Ala-D-Ala)-diphospho-undecaprenol. UDPMurNAc(oyl-L-Ala-D-gamma-Glu-L-Lys-D-Ala-D-Ala) + di-trans,poly-cis-Undecaprenyl phosphate <=> UMP + MurAc(oyl-L-Ala-D-gamma-Glu-L-Lys-D-Ala-D-Ala)-diphospho-undecaprenol (R05629, EC 2.7.8.13). Catalysed by phospho-N-acetylmuramoyl-pentapeptide-transferase: mraY (Dda3937_02441).
- MurAc(oyl-L-Ala-D-gamma-Glu-L-Lys-D-Ala-D-Ala)-diphospho-undecaprenol => Undecaprenyl-diphospho-N-acetylmuramoyl-(N-acetylglucosamine)-L-alanyl-gamma-D-glutamyl-L-lysyl-D-alanyl-D-alanine. MurAc(oyl-L-Ala-D-gamma-Glu-L-Lys-D-Ala-D-Ala)-diphospho-undecaprenol + UDP-N-acetyl-alpha-D-glucosamine <=> Undecaprenyl-diphospho-N-acetylmuramoyl-(N-acetylglucosamine)-L-alanyl-gamma-D-glutamyl-L-lysyl-D-alanyl-D-alanine + UDP (R05662, EC 2.4.1.227). Catalysed by UDP-N-acetylglucosamine--N-acetylmuramyl-(pentapeptide) pyrophosphoryl-undecaprenol N-acetylglucosamine transferase: murG (Dda3937_02438).
- UDP-N-acetylmuramoyl-L-alanyl-D-glutamate => UDP-N-acetylmuramoyl-L-alanyl-gamma-D-glutamyl-meso-2,6-diaminopimelate. ATP + UDP-N-acetylmuramoyl-L-alanyl-D-glutamate + meso-2,6-Diaminoheptanedioate <=> ADP + Orthophosphate + UDP-N-acetylmuramoyl-L-alanyl-gamma-D-glutamyl-meso-2,6-diaminopimelate (R02788, EC 6.3.2.13). Catalysed by UDP-N-acetylmuramoyl-L-alanyl-D-glutamate--2,6-diaminopimelate ligase: murE (Dda3937_02443).
- UDP-N-acetylmuramoyl-L-alanyl-gamma-D-glutamyl-meso-2,6-diaminopimelate + D-Alanyl-D-alanine => UDP-N-acetylmuramoyl-L-alanyl-D-glutamyl-6-carboxy-L-lysyl-D-alanyl-D-alanine. ATP + UDP-N-acetylmuramoyl-L-alanyl-gamma-D-glutamyl-meso-2,6-diaminopimelate + D-Alanyl-D-alanine <=> ADP + Orthophosphate + UDP-N-acetylmuramoyl-L-alanyl-D-glutamyl-6-carboxy-L-lysyl-D-alanyl-D-alanine (R04617, EC 6.3.2.10). Catalysed by UDP-N-acetylmuramoyl-tripeptide--D-alanyl-D-alanine ligase: murF.
- UDP-N-acetylmuramoyl-L-alanyl-D-glutamyl-6-carboxy-L-lysyl-D-alanyl-D-alanine + di-trans,poly-cis-Undecaprenyl phosphate => Undecaprenyl-diphospho-N-acetylmuramoyl-L-alanyl-D-glutamyl-meso-2,6-diaminopimeloyl-D-alanyl-D-alanine. UDP-N-acetylmuramoyl-L-alanyl-D-glutamyl-6-carboxy-L-lysyl-D-alanyl-D-alanine + di-trans,poly-cis-Undecaprenyl phosphate <=> UMP + Undecaprenyl-diphospho-N-acetylmuramoyl-L-alanyl-D-glutamyl-meso-2,6-diaminopimeloyl-D-alanyl-D-alanine (R05630, EC 2.7.8.13). Catalysed by phospho-N-acetylmuramoyl-pentapeptide-transferase: mraY.
- Undecaprenyl-diphospho-N-acetylmuramoyl-L-alanyl-D-glutamyl-meso-2,6-diaminopimeloyl-D-alanyl-D-alanine => Undecaprenyl-diphospho-N-acetylmuramoyl-(N-acetylglucosamine)-L-alanyl-D-glutamyl-meso-2,6-diaminopimeloyl-D-alanyl-D-alanine. Undecaprenyl-diphospho-N-acetylmuramoyl-L-alanyl-D-glutamyl-meso-2,6-diaminopimeloyl-D-alanyl-D-alanine + UDP-N-acetyl-alpha-D-glucosamine <=> Undecaprenyl-diphospho-N-acetylmuramoyl-(N-acetylglucosamine)-L-alanyl-D-glutamyl-meso-2,6-diaminopimeloyl-D-alanyl-D-alanine + UDP (R05032, EC 2.4.1.227). Catalysed by UDP-N-acetylglucosamine--N-acetylmuramyl-(pentapeptide) pyrophosphoryl-undecaprenol N-acetylglucosamine transferase: murG.
- UDP-N-acetyl-3-(1-carboxyvinyl)-D-glucosamine => UDP-N-acetylmuramate. UDP-N-acetylmuramate + NADP+ <=> UDP-N-acetyl-3-(1-carboxyvinyl)-D-glucosamine + NADPH + H+ (R03192, EC 1.3.1.98). Catalysed by UDP-N-acetylmuramate dehydrogenase: murB.
- D-Alanine <=> D-Alanyl-D-alanine. ATP + 2 D-Alanine <=> ADP + Orthophosphate + D-Alanyl-D-alanine (R01150, EC 6.3.2.4). Catalysed by D-alanine-D-alanine ligase: ddlA (Dda3937_01186).
- trans,trans-Farnesyl diphosphate => di-trans,poly-cis-Undecaprenyl diphosphate. trans,trans-Farnesyl diphosphate + 8 Isopentenyl diphosphate <=> di-trans,poly-cis-Undecaprenyl diphosphate + 8 Diphosphate (R06447, EC 2.5.1.31). Catalysed by undecaprenyl diphosphate synthase: ispU (Dda3937_00884).
- di-trans,poly-cis-Undecaprenyl diphosphate => di-trans,poly-cis-Undecaprenyl phosphate. di-trans,poly-cis-Undecaprenyl diphosphate + H2O <=> di-trans,poly-cis-Undecaprenyl phosphate + Orthophosphate (R05627, EC 3.6.1.27). Catalysed by undecaprenyl-diphosphatase: bacA (Dda3937_00173).

## Other genes on the map
- mtgA (Dda3937_00715): biosynthetic peptidoglycan transglycosylase [K03814; EC 2.4.99.28]
- mrcA (Dda3937_00363): penicillin-binding protein 1A (PBP1A) [K05366; EC 2.4.99.28, 3.4.16.4]
- mrcB (Dda3937_04295): penicillin-binding protein 1B (PBP1B) [K05365; EC 2.4.99.28, 3.4.16.4]
- mrdA (Dda3937_02483): peptidoglycan synthetase, penicillin-binding protein 2 [K05515; EC 3.4.16.4]
- Dda3937_00764: penicillin binding protein, peptidoglycan synthetase [K03587; EC 3.4.16.4]
- ftsI (Dda3937_02444): penicillin-binding protein 3; peptidoglycan synthetase [K03587; EC 3.4.16.4]
- dacC (Dda3937_03486): D-alanyl-D-alanine carboxypeptidase [K07258; EC 3.4.16.4]
- dacA (Dda3937_02486): D-alanyl-D-alanine carboxypeptidase [K07258; EC 3.4.16.4]
- dacB (Dda3937_02351): D-alanyl-D-alanine carboxypeptidase [K07259; EC 3.4.16.4, 3.4.21.-]

## Compounds on the reference map, across all species
UDP-N-acetyl-alpha-D-glucosamine; D-Alanine; trans,trans-Farnesyl diphosphate; UDP-N-acetylmuramoyl-L-alanyl-D-glutamate; D-Alanyl-D-alanine; UDP-N-acetylmuramate; UDP-N-acetylmuramoyl-L-alanine; di-trans,poly-cis-Undecaprenyl diphosphate; UDP-N-acetyl-3-(1-carboxyvinyl)-D-glucosamine; UDPMurNAc(oyl-L-Ala-D-gamma-Glu-L-Lys-D-Ala-D-Ala); MurAc(oyl-L-Ala-D-gamma-Glu-L-Lys-D-Ala-D-Ala)-diphospho-undecaprenol; UDP-N-acetylmuramoyl-L-alanyl-gamma-D-glutamyl-meso-2,6-diaminopimelate; UDP-N-acetylmuramoyl-L-alanyl-D-glutamyl-6-carboxy-L-lysyl-D-alanyl-D-alanine; UDP-N-acetylmuramoyl-L-alanyl-gamma-D-glutamyl-L-lysine; Undecaprenyl-diphospho-N-acetylmuramoyl-(N-acetylglucosamine)-L-alanyl-gamma-D-glutamyl-L-lysyl-D-alanyl-D-alanine; Undecaprenyl-diphospho-N-acetylmuramoyl-(N-acetylglucosamine)-L-alanyl-D-isoglutaminyl-L-lysyl-D-alanyl-D-alanine; Undecaprenyl-diphospho-N-acetylmuramoyl-(N-acetylglucosamine)-L-alanyl-D-isoglutaminyl-L-lysyl-(glycyl)5-D-alanyl-D-alanine; Crosslinked peptidoglycan; Undecaprenyl-diphospho-N-acetylmuramoyl-L-alanyl-D-glutamyl-meso-2,6-diaminopimeloyl-D-alanyl-D-alanine; Undecaprenyl-diphospho-N-acetylmuramoyl-(N-acetylglucosamine)-L-alanyl-D-glutamyl-meso-2,6-diaminopimeloyl-D-alanyl-D-alanine; Undecaprenyl-diphospho-N-acetylmuramoyl-(N-acetylglucosamine)-L-alanyl-D-isoglutaminyl-L-lysyl-(glycyl)-D-alanyl-D-alanine; Undecaprenyl-diphospho-N-acetylmuramoyl-(N-acetylglucosamine)-L-alanyl-D-isoglutaminyl-L-lysyl-(glycyl)3-D-alanyl-D-alanine; Undecaprenyl-diphospho-N-acetylmuramoyl-(N-acetylglucosamine)-L-alanyl-gamma-D-glutamyl-L-lysyl-(L-alanyl-L-alanyl)-D-alanyl-D-alanine; Undecaprenyl-diphospho-N-acetylmuramoyl-(N-acetylglucosamine)-L-alanyl-gamma-D-glutamyl-L-lysyl-(L-alanyl)-D-alanyl-D-alanine; di-trans,poly-cis-Undecaprenyl phosphate; di-trans,poly-cis-Undecaprenol; UDP-N-acetyl-alpha-D-muramoyl-L-alanyl-L-glutamate

## Related pathways
- D-Amino acid metabolism; Amino sugar and nucleotide sugar metabolism; Terpenoid backbone biosynthesis
